L-serine biosynthesis in Magnaporthiopsis poae ATCC 64411

Class: Amino-acid biosynthesis. Proteins placed by automatic annotation (unreviewed entries).

Sub-pathway: L-serine from 3-phospho-D-glycerate
Step 1 of 3: phosphoglycerate dehydrogenase (EC 1.1.1.95); 2-oxoglutarate reductase (EC 1.1.1.399). Genes: MAPG_03952 (A0A0C4DVE8)
  (2R)-3-phosphoglycerate + NAD(+) = 3-phosphooxypyruvate + NADH + H(+) [RHEA:12641]
  (R)-2-hydroxyglutarate + NAD(+) = 2-oxoglutarate + NADH + H(+) [RHEA:49612]
Step 2 of 3: phosphoserine transaminase (EC 2.6.1.52). Genes: MAPG_08908 (A0A0C4E8J9)
  O-phospho-L-serine + 2-oxoglutarate = 3-phosphooxypyruvate + L-glutamate [RHEA:14329]
  4-(phosphooxy)-L-threonine + 2-oxoglutarate = (R)-3-hydroxy-2-oxo-4-phosphooxybutanoate + L-glutamate [RHEA:16573]

Not placed at a step:
Other members. Genes: MAPG_11009 (A0A0C4EE44)
